Organism: Halobaculum gomorrense. Proteins placed by automatic annotation (unreviewed entries).

Sub-pathway: CTP from cytidine
Step 1 of 3: uridine/cytidine kinase (EC 2.7.1.48). Genes: udk (SAMN05443636_3259, A0A1M5V5U1)
  cytidine + ATP = CMP + ADP + H(+) [RHEA:24674]
  uridine + ATP = UMP + ADP + H(+) [RHEA:16825]

Pathway: CTP biosynthesis via salvage pathway (pyrimidine metabolism) in Halobaculum gomorrense.
